Lipoprotein biosynthesis (diacylglyceryl transfer) in Acinetobacter puyangensis

Class: Protein modification. Proteins placed by automatic annotation (unreviewed entries).

Member: phosphatidylglycerol--prolipoprotein diacylglyceryl transferase (EC 2.5.1.145). Genes: lgt (SAMN05421731_101412, A0A240E486)
  L-cysteinyl-[prolipoprotein] + a 1,2-diacyl-sn-glycero-3-phospho-(1'-sn-glycerol) = an S-1,2-diacyl-sn-glyceryl-L-cysteinyl-[prolipoprotein] + sn-glycerol 1-phosphate + H(+) [RHEA:56712]
